One carbon pool by folate - Burkholderia stagnalis
KEGG pathway bstg00670
Organism: Burkholderia stagnalis (Prokaryotes > Bacteria > Betaproteobacteria > Burkholderia)
Projected from a reference pathway through KEGG orthologs, so not all of it need apply to this organism.
Class: Metabolism > Metabolism of cofactors and vitamins

## Betaine biosynthesis, choline => betaine (module M00555, complete in this genome)
1) Choline => Betaine aldehyde. Choline + Acceptor <=> Betaine aldehyde + Reduced acceptor (R01025, EC 1.1.99.1). Catalysed by choline dehydrogenase: WT74_30540.
2) Betaine aldehyde => Betaine. Betaine aldehyde + NAD+ + H2O <=> Betaine + NADH + 2 H+ (R02565, EC 1.2.1.8). Catalysed by betaine-aldehyde dehydrogenase: WT74_21465, WT74_22385, WT74_24390, WT74_30535. Alternatively: Betaine aldehyde + NADP+ + H2O <=> Betaine + NADPH + 2 H+ (R02566, EC 1.2.1.8). Catalysed by betaine-aldehyde dehydrogenase: WT74_21465, WT74_22385, WT74_24390, WT74_30535.

## C1-unit interconversion, prokaryotes (module M00140, partly present)
1) Tetrahydrofolate <=> 5,10-Methylenetetrahydrofolate. 5,10-Methylenetetrahydrofolate + Glycine + H2O <=> Tetrahydrofolate + L-Serine (R00945, EC 2.1.2.1). Catalysed by glycine hydroxymethyltransferase: glyA (WT74_03920), glyA (WT74_30455).
2) 5,10-Methylenetetrahydrofolate <=> 5,10-Methenyltetrahydrofolate. 5,10-Methylenetetrahydrofolate + NADP+ <=> 5,10-Methenyltetrahydrofolate + NADPH (R01220, EC 1.5.1.5). Catalysed by methylenetetrahydrofolate dehydrogenase (NADP+) / methenyltetrahydrofolate cyclohydrolase: WT74_11180.
3) 5,10-Methenyltetrahydrofolate <=> 10-Formyltetrahydrofolate. 5,10-Methenyltetrahydrofolate + H2O <=> 10-Formyltetrahydrofolate + H+ (R01655, EC 3.5.4.9). Catalysed by methylenetetrahydrofolate dehydrogenase (NADP+) / methenyltetrahydrofolate cyclohydrolase: WT74_11180.
4) 10-Formyltetrahydrofolate <=> Tetrahydrofolate. Reaction R00943. No gene is listed for this step.

## Methionine degradation (module M00035, partly present)
1) L-Methionine => S-Adenosyl-L-methionine. Orthophosphate + Diphosphate + S-Adenosyl-L-methionine <=> ATP + L-Methionine + H2O (R00177, EC 2.5.1.6). Catalysed by S-adenosylmethionine synthetase: WT74_16235.
2) S-Adenosyl-L-methionine => S-Adenosyl-L-homocysteine. Reaction R04858. No gene is listed for this step.
3) S-Adenosyl-L-homocysteine => L-Homocysteine. S-Adenosyl-L-homocysteine + H2O <=> Adenosine + L-Homocysteine (R00192, EC 3.13.2.1). Catalysed by adenosylhomocysteinase: WT74_01280.
4) L-Serine + L-Homocysteine => L-Cystathionine. Reaction R01290. No gene is listed for this step.

## Further reactions
- 5-Methyltetrahydrofolate <=> Tetrahydrofolate. 5-Methyltetrahydrofolate + L-Homocysteine <=> Tetrahydrofolate + L-Methionine (R00946, EC 2.1.1.13). Catalysed by 5-methyltetrahydrofolate--homocysteine methyltransferase: WT74_15430, WT74_15435.
- Tetrahydrofolate <=> 5,10-Methylenetetrahydrofolate. [Protein]-S8-aminomethyldihydrolipoyllysine + Tetrahydrofolate <=> Dihydrolipoylprotein + 5,10-Methylenetetrahydrofolate + Ammonia (R04125, EC 2.1.2.10). Catalysed by glycine cleavage system T protein (aminomethyltransferase): WT74_00860.
- 5,10-Methylenetetrahydrofolate <=> Dihydrofolate. dUMP + 5,10-Methylenetetrahydrofolate <=> Dihydrofolate + dTMP (R02101, EC 2.1.1.45). Catalysed by thymidylate synthase: thyA (WT74_05455).
- Dihydrofolate <=> Tetrahydrofolate. Tetrahydrofolate + NAD+ <=> Dihydrofolate + NADH + H+ (R00936, EC 1.5.1.3). Catalysed by dihydrofolate reductase: WT74_05405.
- Dihydrofolate <=> Tetrahydrofolate. Tetrahydrofolate + NADP+ <=> Dihydrofolate + NADPH + H+ (R00939, EC 1.5.1.3). Catalysed by dihydrofolate reductase: WT74_05405.
- 5,10-Methylenetetrahydrofolate => 5-Methyltetrahydrofolate. 5-Methyltetrahydrofolate + NAD+ <=> 5,10-Methylenetetrahydrofolate + NADH + H+ (R07168, EC 1.5.1.54). Catalysed by methylenetetrahydrofolate reductase (NADH): WT74_01290.
- 5,10-Methenyltetrahydrofolate => Folinic acid. Folinic acid <=> 5,10-Methenyltetrahydrofolate + H2O (R02300, EC 2.1.2.10). Catalysed by glycine cleavage system T protein (aminomethyltransferase): WT74_00860.
- Folinic acid => 5,10-Methenyltetrahydrofolate. ATP + Folinic acid + H+ <=> ADP + Orthophosphate + 5,10-Methenyltetrahydrofolate (R02301, EC 6.3.3.2). Catalysed by 5-formyltetrahydrofolate cyclo-ligase: WT74_15995.
- 5,10-Methenyltetrahydrofolate => Tetrahydrofolate. 5'-Phosphoribosylglycinamide + 5,10-Methenyltetrahydrofolate + H2O <=> 5'-Phosphoribosyl-N-formylglycinamide + Tetrahydrofolate (R04326, EC 2.1.2.2). Catalysed by phosphoribosylglycinamide formyltransferase 1: WT74_13400.
- 10-Formyltetrahydrofolate => Tetrahydrofolate. 10-Formyltetrahydrofolate + H2O <=> Formate + Tetrahydrofolate (R00944, EC 3.5.1.10). Catalysed by formyltetrahydrofolate deformylase: purU (WT74_03865), purU (WT74_14745), purU (WT74_20220), WT74_30335.
- 10-Formyltetrahydrofolate <=> Tetrahydrofolate. 10-Formyltetrahydrofolate + 5'-Phosphoribosylglycinamide <=> Tetrahydrofolate + 5'-Phosphoribosyl-N-formylglycinamide (R04325, EC 2.1.2.2). Catalysed by phosphoribosylglycinamide formyltransferase 1: WT74_13400.
- 10-Formyltetrahydrofolate <=> Tetrahydrofolate. 10-Formyltetrahydrofolate + 1-(5'-Phosphoribosyl)-5-amino-4-imidazolecarboxamide <=> Tetrahydrofolate + 1-(5'-Phosphoribosyl)-5-formamido-4-imidazolecarboxamide (R04560, EC 2.1.2.3). Catalysed by phosphoribosylaminoimidazolecarboxamide formyltransferase / IMP cyclohydrolase: purH (WT74_03390).
- Folate => Tetrahydrofolate. Tetrahydrofolate + 2 NAD+ <=> Folate + 2 NADH + 2 H+ (R00937, EC 1.5.1.3). Catalysed by dihydrofolate reductase: WT74_05405.
- Folate => Tetrahydrofolate. Tetrahydrofolate + 2 NADP+ <=> Folate + 2 NADPH + 2 H+ (R00940, EC 1.5.1.3). Catalysed by dihydrofolate reductase: WT74_05405.
- Folate <=> Dihydrofolate. Dihydrofolate + NAD+ <=> Folate + NADH + H+ (R02235, EC 1.5.1.3). Catalysed by dihydrofolate reductase: WT74_05405.
- Folate <=> Dihydrofolate. Dihydrofolate + NADP+ <=> Folate + NADPH + H+ (R02236, EC 1.5.1.3). Catalysed by dihydrofolate reductase: WT74_05405.

## Other genes on the map
- WT74_00850: glycine dehydrogenase (aminomethyl-transferring) [K00281; EC 1.4.4.2]
- WT74_07630: dihydrolipoamide dehydrogenase [K00382; EC 1.8.1.4]
- WT74_11155: dihydrolipoamide dehydrogenase [K00382; EC 1.8.1.4]
- WT74_18540: dihydrolipoamide dehydrogenase [K00382; EC 1.8.1.4]
- WT74_00855: glycine cleavage system protein H [K02437]

## Modules complete in this genome
- Tetrahydrofolate biosynthesis, GTP => THF (M00126)
- Betaine biosynthesis, choline => betaine (M00555)
- Glycine cleavage system (M00621)
